Galactose metabolism in Janibacter melonis

Class: Carbohydrate metabolism. Proteins placed by automatic annotation (unreviewed entries).

Member: UDP-glucose 4-epimerase (EC 5.1.3.2). Genes: AWH69_14715 (A0A176QA47)
  UDP-alpha-D-glucose = UDP-alpha-D-galactose [RHEA:22168]
